Asparagine biosynthesis

Organism: Dioscorea rotundata
Source: Plant Reactome R-DRO-1119553; GO: obsolete L-asparagine biosynthetic process from oxaloacetate (GO:0019266)

Inferred computationally, by protein orthology, from the curated rice pathway; names of forms and residue numbers follow that pathway's proteins.

Parent pathway: Amino acid biosynthesis

Steps (the source gives no order):

Reaction 1: Conversion of L-Glu to L-Asp
Inputs: L-Glu + OA
Outputs: L-Asp + 2OG
Location: plastid stroma
Enzyme or catalyst: aspartate aminotransferase, L-aspartate:2-oxoglutarate transaminase activity (EC 2.6.1.1)
Where:
  L-Glu = L-glutamate(1-)
  OA = oxaloacetate(2-)
  L-Asp = L-aspartate(1-)
  2OG = 2-oxoglutarate(2-)
  aspartate aminotransferase = any of LOC120254052, LOC120279935, LOC120266972, LOC120259406
Follows, from another pathway: Asparaginase (in Asparagine degradation I)

Reaction 2: Formation of L-Asn catalyzed by asparagine synthase
Inputs: L-Gln + L-Asp + ATP + H2O
Outputs: PPi + L-Glu + L-Asn + AMP
Location: cytosol
Enzyme or catalyst: LOC120275768, asparagine synthase (glutamine-hydrolyzing) activity (EC 6.3.5.4)
Where:
  L-Gln = L-glutamine zwitterion
  L-Asn = L-asparagine zwitterion
Follows, from another pathway: Aspartate aminotransferase (in Aspartate biosynthesis I)

Reaction 3: Formation of L-Asn catalyzed by aspartate-ammonia ligase
Inputs: L-Asp + NH3 + ATP
Outputs: PPi + L-Asn + AMP
Location: cytosol
Enzyme or catalyst: LOC120275768, aspartate-ammonia ligase activity (EC 6.3.1.1)

Members (5): LOC120254052, LOC120259406, LOC120266972, LOC120275768, LOC120279935